Organism: Mobiluncus curtisii ATCC 43063. Proteins placed by automatic annotation (unreviewed entries).

Sub-pathway: (S)-dihydroorotate from bicarbonate
Step 2 of 3: aspartate carbamoyltransferase (EC 2.1.3.2). Genes: pyrB (HMPREF0573_11715, D6ZHC6)
  carbamoyl phosphate + L-aspartate = N-carbamoyl-L-aspartate + phosphate + H(+) [RHEA:20013]
Step 3 of 3: dihydroorotase (EC 3.5.2.3). Genes: pyrC (HMPREF0573_11714, D6ZHC5)
  (S)-dihydroorotate + H2O = N-carbamoyl-L-aspartate + H(+) [RHEA:24296]

Sub-pathway: orotate from (S)-dihydroorotate (quinone route)
Step 1 of 1: dihydroorotate dehydrogenase (quinone) (EC 1.3.5.2). Genes: pyrD (HMPREF0573_11810, D6ZHM1)
  (S)-dihydroorotate + a quinone = orotate + a quinol [RHEA:30187]

Sub-pathway: UMP from orotate
Step 1 of 2: orotate phosphoribosyltransferase (EC 2.4.2.10). Genes: pyrE (HMPREF0573_10535, D6ZJF5)
  orotidine 5'-phosphate + diphosphate = orotate + 5-phospho-alpha-D-ribose 1-diphosphate [RHEA:10380]
Step 2 of 2: orotidine-5'-phosphate decarboxylase (EC 4.1.1.23). Genes: pyrF (HMPREF0573_11712, D6ZHC3)
  orotidine 5'-phosphate + H(+) = UMP + CO2 [RHEA:11596]

Pathway: UMP biosynthesis via de novo pathway (pyrimidine metabolism) in Mobiluncus curtisii ATCC 43063.
